Fatty acid degradation - Oceanispirochaeta crateris
KEGG pathway ock00071
Organism: Oceanispirochaeta crateris (Prokaryotes > Bacteria > Spirochaetota > Oceanispirochaeta)
Genes are placed on KEGG's reference pathway by orthology. The organism may not use every step.
Class: Metabolism > Lipid metabolism

## Reactions
* Hexadecanoic acid <=> Palmitoyl-CoA. ATP + Hexadecanoic acid + CoA <=> AMP + Palmitoyl-CoA + Diphosphate (R01280, EC 6.2.1.3). Catalysed by long-chain-fatty-acid---CoA ligase: EXM22_01285.

## Modules complete in this genome
* beta-Oxidation, acyl-CoA synthesis (M00086)
